Pathway: Cysteine and methionine metabolism - Erwinia sorbitola
KEGG pathway erwi00270
Organism: Erwinia sorbitola (Prokaryotes > Bacteria > Enterobacteria > Erwinia)
Derived from the reference map by orthology, which does not show that the pathway is active here.
Class: Metabolism > Amino acid metabolism

Cysteine and methionine are sulfur-containing amino acids. Cysteine is synthesized from serine through different pathways in different organism groups. In bacteria and plants, cysteine is converted from serine (via acetylserine) by transfer of hydrogen sulfide. In animals, methionine-derived homocysteine is used as sulfur source and its condensation product with serine (cystathionine) is converted to cysteine. Cysteine is metabolized to pyruvate in multiple routes. Methionine is an essential amino acid, which animals cannot synthesize. In bacteria and plants, methionine is synthesized from aspartate. S-Adenosylmethionine (SAM), synthesized from methionine and ATP, is a methyl group donor in many important transfer reactions including DNA methylation for regulation of gene expression. SAM may also be used to regenerate methionine in the methionine salvage pathway.

## Methionine salvage pathway (module M00034, complete in this genome)
1. L-Methionine => S-Adenosyl-L-methionine. Orthophosphate + Diphosphate + S-Adenosyl-L-methionine <=> ATP + L-Methionine + H2O (R00177, EC 2.5.1.6). Catalysed by S-adenosylmethionine synthetase: metK (GN242_03685).
2. S-Adenosyl-L-methionine => S-Adenosylmethioninamine. S-Adenosyl-L-methionine + H+ <=> S-Adenosylmethioninamine + CO2 (R00178, EC 4.1.1.50). Catalysed by S-adenosylmethionine decarboxylase: speD (GN242_17385).
3. S-Adenosylmethioninamine => 5'-Methylthioadenosine. S-Adenosylmethioninamine + Putrescine <=> 5'-Methylthioadenosine + Spermidine (R01920, EC 2.5.1.16). Catalysed by spermidine synthase: speE (GN242_17380).
4. 5'-Methylthioadenosine => 5-Methylthio-D-ribose. 5'-Methylthioadenosine + H2O <=> Adenine + 5-Methylthio-D-ribose (R01401, EC 3.2.2.9). Catalysed by adenosylhomocysteine nucleosidase: mtnN (GN242_17160).
5. 5-Methylthio-D-ribose => S-Methyl-5-thio-D-ribose 1-phosphate. ATP + 5-Methylthio-D-ribose <=> ADP + S-Methyl-5-thio-D-ribose 1-phosphate (R04143, EC 2.7.1.100). Catalysed by 5-methylthioribose kinase: GN242_16765.
* Alternative to steps 4-5: 5'-Methylthioadenosine => S-Methyl-5-thio-D-ribose 1-phosphate. 5'-Methylthioadenosine + Orthophosphate <=> Adenine + S-Methyl-5-thio-D-ribose 1-phosphate (R01402, EC 2.4.2.28). Catalysed by purine-nucleoside/S-methyl-5'-thioadenosine phosphorylase / adenosine deaminase: pgeF (GN242_04675), GN242_18350.
6. S-Methyl-5-thio-D-ribose 1-phosphate <=> S-Methyl-5-thio-D-ribulose 1-phosphate (R04420, EC 5.3.1.23). Catalysed by methylthioribose-1-phosphate isomerase: mtnA (GN242_16770).
7. S-Methyl-5-thio-D-ribulose 1-phosphate => 2,3-Diketo-5-methylthiopentyl-1-phosphate. S-Methyl-5-thio-D-ribulose 1-phosphate <=> 2,3-Diketo-5-methylthiopentyl-1-phosphate + H2O (R07392, EC 4.2.1.109). Catalysed by methylthioribulose-1-phosphate dehydratase: GN242_16785.
8. 2,3-Diketo-5-methylthiopentyl-1-phosphate => 2-Hydroxy-3-keto-5-methylthiopentenyl-1-phosphate. Reaction R07393. No gene is listed for this step.
9. 2-Hydroxy-3-keto-5-methylthiopentenyl-1-phosphate => 1,2-Dihydroxy-5-(methylthio)pent-1-en-3-one. 2-Hydroxy-3-keto-5-methylthiopentenyl-1-phosphate + H2O <=> 1,2-Dihydroxy-5-(methylthio)pent-1-en-3-one + Orthophosphate (R07394, EC 3.1.3.87). Catalysed by 2-hydroxy-3-keto-5-methylthiopentenyl-1-phosphate phosphatase: GN242_08425.
* Alternative to steps 8-9: 2,3-Diketo-5-methylthiopentyl-1-phosphate => 1,2-Dihydroxy-5-(methylthio)pent-1-en-3-one. 2,3-Diketo-5-methylthiopentyl-1-phosphate + H2O <=> 1,2-Dihydroxy-5-(methylthio)pent-1-en-3-one + Orthophosphate (R07395, EC 3.1.3.77). Catalysed by enolase-phosphatase E1: mtnC (GN242_16780).
10. 1,2-Dihydroxy-5-(methylthio)pent-1-en-3-one => 4-Methylthio-2-oxobutanoic acid. 1,2-Dihydroxy-5-(methylthio)pent-1-en-3-one + Oxygen <=> 4-Methylthio-2-oxobutanoic acid + Formate (R07364, EC 1.13.11.54). Catalysed by 1,2-dihydroxy-3-keto-5-methylthiopentene dioxygenase: GN242_16775.
11. 4-Methylthio-2-oxobutanoic acid => L-Methionine. 4-Methylthio-2-oxobutanoic acid + L-Glutamate <=> L-Methionine + 2-Oxoglutarate (R07396, EC 2.6.1.57). Catalysed by aromatic-amino-acid transaminase: GN242_19485.

## Methionine biosynthesis, aspartate => homoserine => methionine (module M00017, complete in this genome)
1. L-Aspartate => 4-Phospho-L-aspartate. ATP + L-Aspartate <=> ADP + 4-Phospho-L-aspartate (R00480, EC 2.7.2.4). Catalysed by aspartate kinase: lysC (GN242_19600); bifunctional aspartokinase / homoserine dehydrogenase 1: thrA (GN242_17930); bifunctional aspartokinase / homoserine dehydrogenase 2: GN242_20400.
2. 4-Phospho-L-aspartate => L-Aspartate 4-semialdehyde. L-Aspartate 4-semialdehyde + Orthophosphate + NADP+ <=> 4-Phospho-L-aspartate + NADPH + H+ (R02291, EC 1.2.1.11). Catalysed by aspartate-semialdehyde dehydrogenase: asd (GN242_01380).
3. L-Aspartate 4-semialdehyde <=> L-Homoserine. L-Homoserine + NAD+ <=> L-Aspartate 4-semialdehyde + NADH + H+ (R01773, EC 1.1.1.3). Catalysed by bifunctional aspartokinase / homoserine dehydrogenase 1: thrA; bifunctional aspartokinase / homoserine dehydrogenase 2: GN242_20400. Alternatively: L-Homoserine + NADP+ <=> L-Aspartate 4-semialdehyde + NADPH + H+ (R01775, EC 1.1.1.3). Catalysed by bifunctional aspartokinase / homoserine dehydrogenase 1: thrA; bifunctional aspartokinase / homoserine dehydrogenase 2: GN242_20400.
4. L-Homoserine <=> O-Succinyl-L-homoserine. Succinyl-CoA + L-Homoserine <=> CoA + O-Succinyl-L-homoserine (R01777, EC 2.3.1.46). Catalysed by homoserine O-succinyltransferase/O-acetyltransferase: metA (GN242_19655).
5. O-Succinyl-L-homoserine => L-Cystathionine. O-Succinyl-L-homoserine + L-Cysteine <=> L-Cystathionine + Succinate (R03260, EC 2.5.1.48). Catalysed by cystathionine gamma-synthase: metB (GN242_20405).
6. From the product of step 3: L-Homoserine => O-Phospho-L-homoserine. ATP + L-Homoserine <=> ADP + O-Phospho-L-homoserine (R01771, EC 2.7.1.39). Catalysed by homoserine kinase: thrB (GN242_17925).
7. O-Phospho-L-homoserine => L-Cystathionine. Reaction R13363. No gene is listed for this step.
8. L-Cystathionine => L-Homocysteine. L-Cystathionine + H2O <=> L-Homocysteine + Ammonia + Pyruvate (R01286, EC 4.4.1.13). Catalysed by cysteine-S-conjugate beta-lyase: metC (GN242_03030); cysteine-S-conjugate beta-lyase: GN242_11510.
9. L-Homocysteine => L-Methionine. 5-Methyltetrahydrofolate + L-Homocysteine <=> Tetrahydrofolate + L-Methionine (R00946, EC 2.1.1.13). Catalysed by 5-methyltetrahydrofolate--homocysteine methyltransferase: metH (GN242_19615). Alternatively: 5-Methyltetrahydropteroyltri-L-glutamate + L-Homocysteine <=> Tetrahydropteroyltri-L-glutamate + L-Methionine (R04405, EC 2.1.1.14). Catalysed by 5-methyltetrahydropteroyltriglutamate--homocysteine methyltransferase: GN242_08140, metE (GN242_19960).

## Cysteine biosynthesis, serine => cysteine (module M00021, complete in this genome)
1. L-Serine <=> O-Acetyl-L-serine. L-Serine + Acetyl-CoA <=> O-Acetyl-L-serine + CoA (R00586, EC 2.3.1.30). Catalysed by serine O-acetyltransferase: cysE (GN242_20600).
2. O-Acetyl-L-serine + Hydrogen sulfide => L-Cysteine. O-Acetyl-L-serine + Hydrogen sulfide <=> L-Cysteine + Acetate (R00897, EC 2.5.1.47). Catalysed by cysteine synthase: cysK (GN242_05715).

## Cysteine biosynthesis, methionine => cysteine (module M00609, partly present)
1. L-Methionine => S-Adenosyl-L-methionine. Reaction R00177 (metK), as in step 1 of module M00034.
2. S-Adenosyl-L-methionine => S-Adenosyl-L-homocysteine. Reaction R10404. No gene is listed for this step.
3. S-Adenosyl-L-homocysteine => S-Ribosyl-L-homocysteine. S-Adenosyl-L-homocysteine + H2O <=> S-Ribosyl-L-homocysteine + Adenine (R00194, EC 3.2.2.9). Catalysed by adenosylhomocysteine nucleosidase: mtnN.
4. S-Ribosyl-L-homocysteine => L-Homocysteine. S-Ribosyl-L-homocysteine <=> (S)-4,5-Dihydroxypentane-2,3-dione + L-Homocysteine (R01291, EC 4.4.1.21). Catalysed by S-ribosylhomocysteine lyase: luxS (GN242_04570).
5. L-Homocysteine => L-Cystathionine. Reaction R10305. No gene is listed for this step.
6. L-Cystathionine <=> L-Cysteine. Reaction R01001. No gene is listed for this step.

## Further reactions
* S-Adenosyl-L-methionine => S-Adenosyl-L-homocysteine. S-Adenosyl-L-methionine + DNA cytosine <=> S-Adenosyl-L-homocysteine + 5-Methylcytosine in DNA (R04858, EC 2.1.1.37). Catalysed by DNA (cytosine-5)-methyltransferase 1: dcm (GN242_02695), dcm (GN242_04850), dcm (GN242_11890).
* L-Methionine => Methanethiol. L-Methionine + H2O <=> Methanethiol + Ammonia + 2-Oxobutanoate (R00654, EC 4.4.1.11). Catalysed by methionine-gamma-lyase: GN242_17335.
* S-Adenosyl-L-methionine => N-Acyl-L-homoserine lactone + 5'-Methylthioadenosine. Acyl-[acyl-carrier protein] + S-Adenosyl-L-methionine <=> Acyl-carrier protein + 5'-Methylthioadenosine + N-Acyl-L-homoserine lactone (R08940, EC 2.3.1.184). Catalysed by acyl homoserine lactone synthase: GN242_13240.
* 1,2-Dihydroxy-5-(methylthio)pent-1-en-3-one => 3-(Methylthio)propanoate. 1,2-Dihydroxy-5-(methylthio)pent-1-en-3-one + Oxygen <=> 3-(Methylthio)propanoate + Formate + CO (R07363, EC 1.13.11.53). Catalysed by 1,2-dihydroxy-3-keto-5-methylthiopentene dioxygenase: GN242_16775.
* L-Homoserine => O-Acetyl-L-homoserine. Acetyl-CoA + L-Homoserine <=> CoA + O-Acetyl-L-homoserine (R01776, EC 2.3.1.31). Catalysed by homoserine O-succinyltransferase/O-acetyltransferase: metA.
* O-Acetyl-L-homoserine => L-Homocysteine. O-Acetyl-L-homoserine + Thiosulfate + Thioredoxin + H+ <=> L-Homocysteine + Sulfite + Thioredoxin disulfide + Acetate (R02026). Catalysed by cystathionine gamma-synthase: metB.
* O-Acetyl-L-homoserine => L-Cystathionine. O-Acetyl-L-homoserine + L-Cysteine <=> L-Cystathionine + Acetate (R03217, EC 2.5.1.48). Catalysed by cystathionine gamma-synthase: metB.
* O-Succinyl-L-homoserine => 2-Oxobutanoate. O-Succinyl-L-homoserine + H2O <=> 2-Oxobutanoate + Succinate + Ammonia (R00999, EC 2.5.1.48). Catalysed by cystathionine gamma-synthase: metB.
* 2-Oxobutanoate <=> (S)-2-Aminobutanoate. (S)-2-Aminobutanoate + 2-Oxoglutarate <=> 2-Oxobutanoate + L-Glutamate (R10991, EC 2.6.1.42). Catalysed by branched-chain amino acid aminotransferase: GN242_20250.
* (S)-2-Aminobutanoate => gamma-L-Glutamyl-L-2-aminobutyrate. ATP + L-Glutamate + (S)-2-Aminobutanoate <=> ADP + Orthophosphate + gamma-L-Glutamyl-L-2-aminobutyrate (R10993, EC 6.3.2.2). Catalysed by glutamate---cysteine ligase: gshA (GN242_04565).
* gamma-L-Glutamyl-L-2-aminobutyrate => Ophthalmate. ATP + gamma-L-Glutamyl-L-2-aminobutyrate + Glycine <=> ADP + Orthophosphate + Ophthalmate (R10994, EC 6.3.2.3). Catalysed by glutathione synthase: gshB (GN242_03660).
* O-Succinyl-L-homoserine => L-Homocysteine. O-Succinyl-L-homoserine + Hydrogen sulfide <=> L-Homocysteine + Succinate (R01288, EC 2.5.1.48). Catalysed by cystathionine gamma-synthase: metB.
* L-Cysteine <=> Pyruvate. L-Cysteine + H2O <=> Hydrogen sulfide + Pyruvate + Ammonia (R00782, EC 4.4.1.13). Catalysed by cysteine-S-conjugate beta-lyase: metC; cysteine-S-conjugate beta-lyase: GN242_11510.
* 3-Sulfino-L-alanine => 3-Sulfinylpyruvate. 3-Sulfino-L-alanine + 2-Oxoglutarate <=> 3-Sulfinylpyruvate + L-Glutamate (R02619, EC 2.6.1.1). Catalysed by aspartate aminotransferase: GN242_07755; aspartate aminotransferase: GN242_13505.
* Mercaptopyruvate => Pyruvate. Mercaptopyruvate + Thioredoxin <=> Hydrogen sulfide + Pyruvate + Thioredoxin disulfide (R03105, EC 2.8.1.2). Catalysed by thiosulfate/3-mercaptopyruvate sulfurtransferase: sseA (GN242_05200).
* L-Cysteine <=> Mercaptopyruvate. L-Cysteine + 2-Oxoglutarate <=> Mercaptopyruvate + Glutamate (R00896, EC 2.6.1.1). Catalysed by aspartate aminotransferase: GN242_07755; aspartate aminotransferase: GN242_13505.
* L-Cysteate <=> 3-Sulfopyruvate. L-Cysteate + 2-Oxoglutarate <=> 3-Sulfopyruvate + L-Glutamate (R02433, EC 2.6.1.1). Catalysed by aspartate aminotransferase: GN242_07755; aspartate aminotransferase: GN242_13505.
* D-Cysteine => Pyruvate. D-Cysteine + H2O <=> Hydrogen sulfide + Ammonia + Pyruvate (R01874, EC 4.4.1.15). Catalysed by D-cysteine desulfhydrase: GN242_11795.
* L-Cystine => Thiocysteine. L-Cystine + H2O <=> Pyruvate + Ammonia + Thiocysteine (R02408, EC 4.4.1.13). Catalysed by cysteine-S-conjugate beta-lyase: metC; cysteine-S-conjugate beta-lyase: GN242_11510.
* L-Serine => Dehydroalanine. L-Serine <=> Dehydroalanine + H2O (R00590, EC 4.3.1.17). Catalysed by L-serine dehydratase: GN242_11205; L-serine/L-threonine ammonia-lyase: GN242_16635.
* O-Phospho-L-serine <=> 3-Phosphonooxypyruvate. O-Phospho-L-serine + 2-Oxoglutarate <=> 3-Phosphonooxypyruvate + L-Glutamate (R04173, EC 2.6.1.52). Catalysed by phosphoserine aminotransferase: serC (GN242_13605).
* 3-Phosphonooxypyruvate <=> 3-Phospho-D-glycerate. 3-Phospho-D-glycerate + NAD+ <=> 3-Phosphonooxypyruvate + NADH + H+ (R01513, EC 1.1.1.95). Catalysed by D-3-phosphoglycerate dehydrogenase / 2-oxoglutarate reductase: serA (GN242_03755), GN242_10095.
* O-Phospho-L-serine => L-Cysteine. O-Phospho-L-serine + Hydrogen sulfide <=> L-Cysteine + Orthophosphate (R07274, EC 2.5.1.47). Catalysed by cysteine synthase: cysK.
* O-Acetyl-L-serine => S-Sulfo-L-cysteine. O-Acetyl-L-serine + Thiosulfate <=> S-Sulfo-L-cysteine + Acetate (R03132, EC 2.5.1.144). Catalysed by S-sulfo-L-cysteine synthase (O-acetyl-L-serine-dependent): cysM (GN242_05680).
* L-Methionine S-oxide => L-Methionine. L-Methionine + Thioredoxin disulfide + H2O <=> L-Methionine S-oxide + Thioredoxin (R02025, EC 1.8.4.14). Catalysed by L-methionine (R)-S-oxide reductase: GN242_11295.
* (2R)-3-Sulfolactate <=> 3-Sulfopyruvate. (2R)-3-Sulfolactate + NAD+ <=> 3-Sulfopyruvate + NADH + H+ (R07136, EC 1.1.1.37). Catalysed by malate dehydrogenase: mdh (GN242_02185).

## Compounds on the reference map, across all species
S-Adenosyl-L-methionine; S-Adenosyl-L-homocysteine; Pyruvate; L-Alanine; L-Aspartate; Glutathione; Sulfate; L-Serine; L-Methionine; Sulfite; L-Cysteine; 2-Oxobutanoate; L-Homocysteine; 5'-Methylthioadenosine; 3-Phospho-D-glycerate; L-Homoserine; Hydrogen sulfide; Methanethiol; L-Aspartate 4-semialdehyde; L-Cystine; L-Cysteate; 3-Sulfino-L-alanine; D-Cysteine; Mercaptopyruvate; O-Acetyl-L-serine; O-Phospho-L-serine; O-Acetyl-L-homoserine; O-Succinyl-L-homoserine; S-Adenosylmethioninamine; 4-Methylthio-2-oxobutanoic acid; 1-Aminocyclopropane-1-carboxylate; L-Homocystine; Thiocysteine; Dehydroalanine; L-Cystathionine; (S)-2-Aminobutanoate; L-Methionine S-oxide; 4-Phospho-L-aspartate; 5-Methylthio-D-ribose; N-Formylmethionine; 3-Phosphonooxypyruvate; S-Inosyl-L-homocysteine; S-Ribosyl-L-homocysteine; S-Methyl-5-thio-D-ribose 1-phosphate; S-Methyl-5-thio-D-ribulose 1-phosphate; Nicotianamine; Aminoacyl-L-methionine; S-Glutathionyl-L-cysteine; 3-Sulfinylpyruvate; 3-Sulfopyruvate; 3-Mercaptolactate; S-Sulfo-L-cysteine; Ethylene; 3-(Methylthio)propanoate; Sulfur dioxide; 1-Deoxy-D-xylulose 5-phosphate; HSO3-; (S)-3-Sulfolactate; (2R)-3-Sulfolactate; 1,2-Dihydroxy-5-(methylthio)pent-1-en-3-one; 2,3-Diketo-5-methylthiopentyl-1-phosphate; 2-Hydroxy-3-keto-5-methylthiopentenyl-1-phosphate; N-Acyl-L-homoserine lactone; 5'-S-Methyl-5'-thioinosine; gamma-L-Glutamyl-L-2-aminobutyrate; Ophthalmate; S-Methyl-1-thio-D-xylulose 5-phosphate

## Modules complete in this genome
* Cysteine biosynthesis, serine => cysteine (M00021)
* Methionine salvage pathway (M00034)
* Methionine biosynthesis, aspartate => homoserine => methionine (M00017)

## Related pathways
* Glycolysis / Gluconeogenesis; Alanine, aspartate and glutamate metabolism; Glycine, serine and threonine metabolism; Valine, leucine and isoleucine biosynthesis; Taurine and hypotaurine metabolism; Glutathione metabolism; Pyruvate metabolism; Propanoate metabolism; Pantothenate and CoA biosynthesis; Terpenoid backbone biosynthesis; Sulfur metabolism
